A KEGG organism pathway
Organism: Orbus mooreae (Prokaryotes > Bacteria > other Gammaproteobacteria > Orbus)
Genes are placed on KEGG's reference pathway by orthology. The organism may not use every step.

Genes:
- recJ (RHO11_09605): (GenBank) single-stranded-DNA-specific exonuclease RecJ [K07462; EC 3.1.-.-]
- RHO11_01640: single-stranded DNA-binding protein [K03111]
- RHO11_04605: single-stranded DNA-binding protein [K03111]
- recF (RHO11_11015): (GenBank) DNA replication/repair protein RecF [K03629]
- recO (RHO11_04620): (GenBank) DNA repair protein RecO [K03584]
- recR (RHO11_00710): (GenBank) recombination mediator RecR [K06187]
- recA (RHO11_06765): (GenBank) recombinase RecA [K03553]
- polA (RHO11_08995): (GenBank) DNA polymerase I [K02335; EC 2.7.7.7]
- ruvA (RHO11_02885): (GenBank) Holliday junction branch migration protein RuvA [K03550]
- ruvB (RHO11_02880): (GenBank) Holliday junction branch migration DNA helicase RuvB [K03551; EC 5.6.2.4]
- ruvC (RHO11_02895): (GenBank) crossover junction endodeoxyribonuclease RuvC [K01159; EC 3.1.21.10]
- recG (RHO11_12695): (GenBank) ATP-dependent DNA helicase RecG [K03655; EC 5.6.2.4]
- recB (RHO11_06040): (GenBank) exodeoxyribonuclease V subunit beta [K03582; EC 3.1.11.5]
- recC (RHO11_06795): (GenBank) exodeoxyribonuclease V subunit gamma [K03583; EC 3.1.11.5]
- recD (RHO11_04310): (GenBank) exodeoxyribonuclease V subunit alpha [K03581; EC 3.1.11.5]
- dnaE (RHO11_09310): (GenBank) DNA polymerase III subunit alpha [K02337; EC 2.7.7.7]
- dnaN (RHO11_11020): (GenBank) DNA polymerase III subunit beta [K02338; EC 2.7.7.7]
- dnaX (RHO11_00695): (GenBank) DNA polymerase III subunit gamma/tau [K02343; EC 2.7.7.7]
- holA (RHO11_06580): (GenBank) DNA polymerase III subunit delta [K02340; EC 2.7.7.7]
- RHO11_12760: DNA polymerase III subunit delta' C-terminal domain-containing protein [K02341; EC 2.7.7.7]
- dnaQ (RHO11_03580): (GenBank) DNA polymerase III subunit epsilon [K02342; EC 2.7.7.7]
- RHO11_02150: DNA polymerase III subunit chi [K02339; EC 2.7.7.7]
- RHO11_03960: DNA polymerase III subunit psi [K02344; EC 2.7.7.7]
- priA (RHO11_08465): (GenBank) primosomal protein N' [K04066; EC 5.6.2.4]
- priB (RHO11_13555): (GenBank) primosomal replication protein N [K02686]
- priC (RHO11_01545): (GenBank) primosomal replication protein PriC [K04067]

The pathway described above: Homologous recombination - Orbus mooreae
KEGG pathway omo03440
Class: Genetic Information Processing > Replication and repair

Homologous recombination (HR) is essential for the accurate repair of DNA double-strand breaks (DSBs), potentially lethal lesions. HR takes place in the late S-G2 phase of the cell cycle and involves the generation of a single-stranded region of DNA, followed by strand invasion, formation of a Holliday junction, DNA synthesis using the intact strand as a template, branch migration and resolution. It is investigated that RecA/Rad51 family proteins play a central role. The breast cancer susceptibility protein Brca2 and the RecQ helicase BLM (Bloom syndrome mutated) are tumor suppressors that maintain genome integrity, at least in part, through HR.
